Streptomycin biosynthesis - Alteromonas australica H 17
KEGG pathway aal00521
Organism: Alteromonas australica H 17 (Prokaryotes > Bacteria > other Gammaproteobacteria > Alteromonas)
Projected from a reference pathway through KEGG orthologs, so not all of it need apply to this organism.
Class: Metabolism > Biosynthesis of other secondary metabolites

dTDP-L-Rha biosynthesis, Glc-1P => dTDP-L-Rha (module M00793, complete in this genome)
(1) D-Glucose 1-phosphate => dTDP-glucose. dTTP + D-Glucose 1-phosphate <=> Diphosphate + dTDP-glucose (R02328, EC 2.7.7.24). Catalysed by glucose-1-phosphate thymidylyltransferase: EP13_16600.
(2) dTDP-glucose => dTDP-4-oxo-6-deoxy-D-glucose. dTDP-glucose <=> dTDP-4-oxo-6-deoxy-D-glucose + H2O (R06513, EC 4.2.1.46). Catalysed by dTDP-glucose 4,6-dehydratase: EP13_16585.
(3) dTDP-4-oxo-6-deoxy-D-glucose <=> dTDP-4-dehydro-beta-L-rhamnose (R06514, EC 5.1.3.13). Catalysed by dTDP-4-dehydrorhamnose 3,5-epimerase: EP13_16595.
(4) dTDP-4-dehydro-beta-L-rhamnose => dTDP-L-rhamnose. dTDP-L-rhamnose + NADP+ <=> dTDP-4-dehydro-beta-L-rhamnose + NADPH + H+ (R02777, EC 1.1.1.133). Catalysed by dTDP-4-dehydrorhamnose reductase: EP13_16590.

Further reactions
D-Glucose 1-phosphate <=> D-Glucose 6-phosphate (R08639, EC 5.4.2.2). Catalysed by phosphoglucomutase: EP13_07760.
1D-myo-Inositol 3-phosphate => myo-Inositol. 1D-myo-Inositol 3-phosphate + H2O <=> myo-Inositol + Orthophosphate (R01187, EC 3.1.3.25). Catalysed by myo-inositol-1(or 4)-monophosphatase: EP13_13030.
D-Glucose => D-Glucose 6-phosphate. ATP + D-Glucose <=> ADP + D-Glucose 6-phosphate (R00299, EC 2.7.1.2). Catalysed by glucokinase: glk (EP13_11490).

Modules complete in this genome
dTDP-L-Rha biosynthesis, Glc-1P => dTDP-L-Rha (M00793)
